Organism: Natrinema pallidum. Proteins placed by automatic annotation (unreviewed entries).

Sub-pathway: NAD(+) from deamido-NAD(+) (ammonia route)
Step 1 of 1: NAD(+) synthase (EC 6.3.1.5). Genes: FGF80_05475 (A0A4P9TDM4), nadE (FGF80_15735, A0A4P9TI47)
  deamido-NAD(+) + NH4(+) + ATP = AMP + diphosphate + NAD(+) + H(+) [RHEA:21188]

Sub-pathway: NAD(+) from nicotinamide D-ribonucleotide
Step 1 of 1: nicotinamide-nucleotide adenylyltransferase (EC 2.7.7.1). Genes: FGF80_14740 (A0A4P9TK26)
  beta-nicotinamide D-ribonucleotide + ATP + H(+) = diphosphate + NAD(+) [RHEA:21360]

Sub-pathway: quinolinate from iminoaspartate
Step 1 of 1: quinolinate synthase (EC 2.5.1.72). Genes: nadA (FGF80_15700, A0A4P9TKR7)
  iminosuccinate + dihydroxyacetone phosphate = quinolinate + phosphate + 2 H2O + H(+) [RHEA:25888]

Sub-pathway: nicotinate D-ribonucleotide from quinolinate
Step 1 of 1: nicotinate-nucleotide diphosphorylase (carboxylating) (EC 2.4.2.19). Genes: nadC (FGF80_15690, A0A4P9TI11)
  nicotinate beta-D-ribonucleotide + CO2 + diphosphate = quinolinate + 5-phospho-alpha-D-ribose 1-diphosphate + 2 H(+) [RHEA:12733]

Not placed at a step:
Other members. Genes: FGF80_15695 (A0A4P9TI79)

Pathway: NAD(+) biosynthesis (cofactor biosynthesis) in Natrinema pallidum.
